One subsystem of AGORA2 Blautia hydrogenotrophica ERR1022315, a genome-scale metabolic model of Blautia hydrogenotrophica ERR1022315, version 2.01: 22 reactions and 21 genes.

- chorismate + L-glutamine → 4-amino-4-deoxychorismate + L-glutamate in the cytosol. 4-amino-4-deoxychorismate synthase (EC 2.6.1.85), encoded by ERR1022315.contigs.RAST.CDS.3045 or ERR1022315.contigs.RAST.CDS.1496 or ERR1022315.contigs.RAST.CDS.3044.
- 4-amino-4-deoxychorismate → 4-Aminobenzoate + H+ + Pyruvate in the cytosol. 4-aminobenzoate synthase (EC 4.1.3.38), encoded by ERR1022315.contigs.RAST.CDS.3043.
- 2-Amino-4-hydroxy-6-hydroxymethyl-7,8-dihydropteridine + 4-Aminobenzoate → Dihydropteroate + H2O in the cytosol. dihydropteroate synthase (EC 2.5.1.15), encoded by ERR1022315.contigs.RAST.CDS.1235.
- ATP + Dihydropteroate + L-glutamate → ADP + 7,8-Dihydrofolate + H+ + phosphate in the cytosol. dihydrofolate synthase (EC 6.3.2.12), encoded by (ERR1022315.contigs.RAST.CDS.1764 or ERR1022315.contigs.RAST.CDS.3291) and (ERR1022315.contigs.RAST.CDS.3291 or ERR1022315.contigs.RAST.CDS.1764).
- 7,8-Dihydrofolate + NADP+ ⇌ Folate + NADPH in the cytosol. dihydrofolate reductase (EC 1.5.1.3), encoded by ERR1022315.contigs.RAST.CDS.3336 or ERR1022315.contigs.RAST.CDS.2360.
- 7,8-Dihydrofolate + H+ + NADPH ⇌ NADP+ + 5,6,7,8-Tetrahydrofolate in the cytosol. Dihydrofolate Reductase (EC 1.5.1.3), encoded by ERR1022315.contigs.RAST.CDS.3336 or ERR1022315.contigs.RAST.CDS.2360.
- ATP + L-glutamate + 5,6,7,8-Tetrahydrofolate → ADP + H+ + phosphate + Tetrahydrofolyl-[Glu](2) in the cytosol. TetrahydrofolateL-glutamate gamma-ligase (ADP-forming) (EC 6.3.2.17), encoded by (ERR1022315.contigs.RAST.CDS.3291 or ERR1022315.contigs.RAST.CDS.1764) and (ERR1022315.contigs.RAST.CDS.3291 or ERR1022315.contigs.RAST.CDS.1764).
- ATP + Formate + 5,6,7,8-Tetrahydrofolate → 10-Formyltetrahydrofolate + ADP + phosphate in the cytosol. Formate-Tetrahydrofolate Ligase (EC 6.3.2.17), encoded by ERR1022315.contigs.RAST.CDS.1407 or ERR1022315.contigs.RAST.CDS.104 or ERR1022315.contigs.RAST.CDS.27 or ERR1022315.contigs.RAST.CDS.248.
- 10-Formyltetrahydrofolate + ATP + 4 L-glutamate → 10-formyltetrahydrofolate-[Glu](5) + ADP + 3 H2O + H+ + phosphate in the cytosol. Folylpolyglutamate Synthetase (10Fthf) (EC 6.3.2.17), encoded by (ERR1022315.contigs.RAST.CDS.1764 or ERR1022315.contigs.RAST.CDS.3291) and (ERR1022315.contigs.RAST.CDS.3291 or ERR1022315.contigs.RAST.CDS.1764).
- H2O + 5,10-Methenyltetrahydrofolate ⇌ 10-Formyltetrahydrofolate + H+ in the cytosol. Methenyltetrahydrofolate Cyclohydrolase (EC 3.5.4.9), encoded by (ERR1022315.contigs.RAST.CDS.1407 or ERR1022315.contigs.RAST.CDS.248 or ERR1022315.contigs.RAST.CDS.27 or ERR1022315.contigs.RAST.CDS.104) or (ERR1022315.contigs.RAST.CDS.246 and ERR1022315.contigs.RAST.CDS.246).
- 2-Amino-4-hydroxy-6-hydroxymethyl-7,8-dihydropteridine diphosphate + 4-Aminobenzoate → Dihydropteroate + Diphosphate in the cytosol. dihydropteroate synthase (EC 2.5.1.15), encoded by ERR1022315.contigs.RAST.CDS.1235.
- 7,8-dihydroneopterin 3-triphosphate(4-) + 3 H2O → Dihydroneopterin + 2 H+ + 3 phosphate in the cytosol. alkaline phosphatase (Dihydroneopterin) (EC 3.1.3.1), encoded by ERR1022315.contigs.RAST.CDS.1236.
- meso-2,6-Diaminoheptanedioate + H2O + NADP+ ⇌ H+ + L-2-Amino-6-oxopimelate + NADPH + Ammonium in the cytosol. Meso-diaminopimelate D-dehydrogenase (EC 1.4.1.16), encoded by ERR1022315.contigs.RAST.CDS.1716.
- 5-Formiminotetrahydrofolate + 2 H+ ⇌ 5,10-Methenyltetrahydrofolate + Ammonium in the cytosol. Formiminotetrahydrofolate Cyclodeaminase (Ec 4.3.1.4) (EC 3.2.1.18), encoded by ERR1022315.contigs.RAST.CDS.247.
- 5,10-Methylenetetrahydrofolate + NADP+ ⇌ 5,10-Methenyltetrahydrofolate + NADPH in the cytosol. Methylenetetrahydrofolate Dehydrogenase (NADP) (EC 1.5.1.5), encoded by ERR1022315.contigs.RAST.CDS.246 and ERR1022315.contigs.RAST.CDS.246.
- 5-formyltetrahydrofolate(2-) + ATP → ADP + 5,10-Methenyltetrahydrofolate + phosphate in the cytosol. 5-Formethyltetrahydrofolate Cyclo-Ligase (EC 6.3.3.2), encoded by ERR1022315.contigs.RAST.CDS.183.
- 2-Amino-4-hydroxy-6-hydroxymethyl-7,8-dihydropteridine + ATP → 2-Amino-4-hydroxy-6-hydroxymethyl-7,8-dihydropteridine diphosphate + AMP + H+ in the cytosol. 2-amino-4-hydroxy-6-hydroxymethyldihydropteridine diphosphokinase (EC 2.7.6.3), encoded by ERR1022315.contigs.RAST.CDS.1233.
- 5-Methyltetrahydrofolate + NADP+ ⇌ 2 H+ + 5,10-Methylenetetrahydrofolate + NADPH in the cytosol. methylenetetrahydrofolate reductase NADPH2 (EC 1.5.1.20), encoded by ERR1022315.contigs.RAST.CDS.994.
- GTP + H2O → Formamidopyrimidine nucleoside triphosphate in the cytosol. GTP 7, 8-8, 9-Dihydrolase (EC 3.5.4.16), encoded by ERR1022315.contigs.RAST.CDS.1237.
- Formamidopyrimidine nucleoside triphosphate + H2O → 2,5-Diaminopyrimidine nucleoside triphosphate + Formate + H+ in the cytosol. Formamidopyrimidine Nucleoside Triphosphate 7, 8-8, 9-Dihydrolase (EC 3.5.4.16), encoded by ERR1022315.contigs.RAST.CDS.1237.
- 2,5-Diaminopyrimidine nucleoside triphosphate → 2,5-Diamino-6-(5-triphosphoryl-3,4-trihydroxy-2-oxopentyl)- amino-4-oxopyrimidine in the cytosol. GTP 7, 8-8, 9-Dihydrolase (EC 3.5.4.16), encoded by ERR1022315.contigs.RAST.CDS.1237.
- 7,8-dihydroneopterin 3-triphosphate(4-) + H2O → 2,5-Diamino-6-(5-triphosphoryl-3,4-trihydroxy-2-oxopentyl)- amino-4-oxopyrimidine in the cytosol. 2-Amino-4-Hydroxy-6- (Erythro-1, 2, 3-Trihydroxypropyl) Dihydropteridine Triphosphate 7, 8-8, 9-Dihydrolase (EC 3.5.4.16), encoded by ERR1022315.contigs.RAST.CDS.1237.

Subsystem: Folate metabolism